Organism: Solanum lycopersicum
Source: MapMan bin assignment (PLAZA 5.0)

Genes assigned to this bin (23):
app1 app2 LOC101246497 LOC101247980 LOC101251470 LOC101257785 LOC101258623 LOC101259636 LOC101264860 LOC101265168 LOC101265753 LOC101267007 LOC101268433 Solyc00g500023.1 Solyc01g111460.3 Solyc02g076750.3 Solyc02g076970.2 Solyc02g085650.4 Solyc03g044233.1 Solyc03g044280.3 Solyc04g076130.3 Solyc05g150135.1 Solyc07g027000.1

MapMan bin: Enzyme classification > EC_3 hydrolases > EC_3.4 hydrolase acting on peptide bond (peptidase)
Identifier: 50.3.4
Parent bin: Enzyme classification > EC_3 hydrolases
